Arginine and proline metabolism in Melainabacterium MEL.A1
Subsystem of AGORA 1.03 Melainabacterium MEL.A1, a genome-scale metabolic model of Melainabacterium MEL.A1. It holds 15 reactions and 13 genes.

reaction | equation | compartment | EC | gene rule | PMID
Adenosylmethionine decarboxylase | S-Adenosyl-L-methionine + H+ <=> S-Adenosylmethioninamine + CO2 | cytosol | - | 6666666.50238.peg.1485 | -
amidase | 4-Guanidinobutanamide + H2O => 4-Guanidinobutanoate + Ammonium | cytosol | 3.5.1.4 | 6666666.50238.peg.82 | -
amidase | H2O + 2-Phenylacetamide => Ammonium + phenylacetate | cytosol | 3.5.1.11, 3.5.1.4 | 6666666.50238.peg.82 | -
amidase | Acetamide + H2O => acetate + Ammonium | cytosol | 3.5.1.4 | 6666666.50238.peg.82 | -
amidase | Acrylamide + H2O => acrylate + Ammonium | cytosol | 3.5.1.4 | 6666666.50238.peg.82 | -
arginine decarboxylase | L-argininium(1+) + H+ => agmatinium(2+) + CO2 | cytosol | 4.1.1.19 | 6666666.50238.peg.252 or 6666666.50238.peg.1193 | -
agmatinase | agmatinium(2+) + H2O => Putrescine + Urea | cytosol | 3.5.3.11 | 6666666.50238.peg.1408 | -
L-Erythro-4-Hydroxyglutamate:2-Oxoglutarate Aminotransferase | 2-Oxoglutarate + erythro-4-hydroxy-L-glutamate(1-) => 4-hydroxy-2-oxoglutarate(2-) + L-glutamate(1-) | cytosol | 2.6.1.23 | 6666666.50238.peg.1257 or 6666666.50238.peg.98 | -
2-dehydro-3-deoxy-phosphogluconate aldolase | 4-hydroxy-2-oxoglutarate(2-) <=> glyoxylate + pyruvate | cytosol | 4.1.3.16, 4.1.3.42 | 6666666.50238.peg.327 and 6666666.50238.peg.327 | -
glutamate 5-kinase | ATP + L-glutamate(1-) => ADP + L-Glutamate 5-phosphate | cytosol | 2.7.2.11 | 6666666.50238.peg.1304 | -
Glutamate-5-semialdehyde dehydrogenase, reversible | L-Glutamate 5-phosphate + H+ + NADPH <=> L-Glutamate 5-semialdehyde + NADP+ + phosphate | cytosol | - | 6666666.50238.peg.1305 | -
5-Methylthioadenosine Phosphorylase | 5-Methylthioadenosine + phosphate => 5-Methylthio-5-deoxy-D-ribose 1-phosphate + Adenine | cytosol | 2.4.2.28 | 6666666.50238.peg.1792 | -
5-Methylthioribose-1-Phosphate Isomerase | 5-Methylthio-5-deoxy-D-ribose 1-phosphate <=> 5-Methylthio-5-deoxy-D-ribulose 1-phosphate | cytosol | 5.3.1.23 | 6666666.50238.peg.926 | -
L-ProlineNADP+ 5-oxidoreductase | NADP+ + L-proline <=> 1-Pyrroline-5-carboxylate + 2 H+ + NADPH | cytosol | - | 6666666.50238.peg.647 | -
L-ProlineNAD+ 5-Oxidoreductase | NAD+ + L-proline => 1-Pyrroline-5-carboxylate + 2 H+ + NADH | cytosol | 1.5.1.2, 1.5.99.8 | 6666666.50238.peg.647 | -

Genes: 6666666.50238.peg.1485, 6666666.50238.peg.1408, 6666666.50238.peg.82, 6666666.50238.peg.252, 6666666.50238.peg.1193, 6666666.50238.peg.327, 6666666.50238.peg.1257, 6666666.50238.peg.98, 6666666.50238.peg.1305, 6666666.50238.peg.1304, 6666666.50238.peg.1792, 6666666.50238.peg.926, 6666666.50238.peg.647